Pathway: Base excision repair - Rossellomorea sp. y25
KEGG pathway ross03410
Organism: Rossellomorea sp. y25 (Prokaryotes > Bacteria > Bacilli > Rossellomorea)
Projected from a reference pathway through KEGG orthologs, so not all of it need apply to this organism.
Class: Genetic Information Processing > Replication and repair

Genes
* nth (V2W31_13945): (GenBank) endonuclease III [K10773; EC 3.2.2.-, 4.2.99.18]
* V2W31_22370: uracil-DNA glycosylase [K03648; EC 3.2.2.27]
* mutY (V2W31_06635): (GenBank) A/G-specific adenine glycosylase [K03575; EC 3.2.2.31]
* V2W31_01090: DNA-3-methyladenine glycosylase [K03652; EC 3.2.2.21]
* mutM (V2W31_16885): (GenBank) DNA-formamidopyrimidine glycosylase [K10563; EC 3.2.2.23, 4.2.99.18]
* nei (V2W31_05670): (GenBank) endonuclease VIII [K05522; EC 3.2.2.-, 4.2.99.18]
* V2W31_03250: DNA-3-methyladenine glycosylase [K01247; EC 3.2.2.21]
* V2W31_02155: uracil-DNA glycosylase [K21929; EC 3.2.2.27]
* V2W31_12415: exodeoxyribonuclease III [K01142; EC 3.1.11.2]
* V2W31_15400: deoxyribonuclease IV [K01151; EC 3.1.21.2]
* polA (V2W31_16890): (GenBank) DNA polymerase I [K02335; EC 2.7.7.7]
* recJ (V2W31_15955): (GenBank) single-stranded-DNA-specific exonuclease RecJ [K07462; EC 3.1.-.-]
* ligA (V2W31_01815): (GenBank) NAD-dependent DNA ligase LigA [K01972; EC 6.5.1.2]
